(S)-3-hydroxy-3-methylglutaryl-CoA degradation in Morus notabilis

Class: Metabolic intermediate metabolism. Proteins placed by automatic annotation (unreviewed entries).

Sub-pathway: acetoacetate from (S)-3-hydroxy-3-methylglutaryl-CoA
Step 1 of 1: hydroxymethylglutaryl-CoA lyase (EC 4.1.3.4). Genes: L484_013547 (W9QRW1), L484_014678 (W9SJS1)
  (3S)-3-hydroxy-3-methylglutaryl-CoA = acetoacetate + acetyl-CoA [RHEA:24404]
